One subsystem of EMBL GEMs Janibacter melonis CD11 4, a genome-scale metabolic model of Janibacter melonis CD11 4: 3 reactions and 5 genes.
The model file names no subsystems; reactions are grouped by the subsystem or pathway that their identifiers have in BiGG, VMH, KEGG or MetaCyc, so a group may be only a fragment of its pathway.

1. Hydroxyacylglutathione hydrolase, EC 3.1.2.6
   H2O + (R)-S-Lactoylglutathione -> Reduced glutathione + H+ + D-Lactate  (cytosol)
   Genes: WP_068272154.1 or WP_068274197.1

2. Methylglyoxal synthase, EC 4.2.3.3
   Dihydroxyacetone phosphate -> Methylglyoxal + Phosphate  (cytosol)
   Genes: WP_083968407.1 (can also be spontaneous)

3. Aldose reductase (methylglyoxal), EC 1.1.1.-
   H+ + Methylglyoxal + Nicotinamide adenine dinucleotide phosphate - reduced -> Acetol + Nicotinamide adenine dinucleotide phosphate  (cytosol)
   Genes: WP_068272353.1 or WP_068273410.1

Genes: WP_068272353.1, WP_068273410.1, WP_068272154.1, WP_068274197.1, WP_083968407.1

Subsystem: Methylglyoxal Metabolism